Pyrimidine biosynthesis in Sphingobium indicum UT26S

Genome GCF_000091125.1 (Alphaproteobacteria); 9 of 10 orthologous groups present.

- PyrB, Asparta (COG0540; Hte carbamoyltransferase, catalytic subunit): SJA_RS12880 (WP_013040883.1, 331 aa)
- AllB, Dihydroorotase (COG0044; EC 3.5.2.3): SJA_RS07235 (WP_013039898.1, 441 aa), SJA_RS12885 (WP_013040884.1, 407 aa), SJA_RS15410 (WP_013041347.1, 451 aa)
- PyrD, Dihydroorotate dehydrogenase (COG0167; EC 1.3.5.2): SJA_RS16070 (WP_013041456.1, 349 aa)
- PyrE, Orotate phosphoribosyltransferase (COG0461; EC 2.4.2.10): SJA_RS03165 (WP_013039196.1, 193 aa)
- PyrF, Orotidine-5'-phosphate decarboxylase (COG0284; EC 4.1.1.23): SJA_RS06025 (WP_013039690.1, 224 aa)
- Adk, Adenylate kinase (COG0563; EC 2.7.4.3): SJA_RS03065 (WP_041385678.1, 218 aa)
- PyrH, Uridylate kinase (COG0528; EC 2.7.4.22): SJA_RS11455 (WP_007684307.1, 241 aa)
- Ndk, Nucleoside diphosphate kinase (COG0105; EC 2.7.4.6): SJA_RS12110 (WP_007684133.1, 140 aa)
- PyrG, CTP synthase (UTP-ammonia lyase) (COG0504; EC 6.3.4.2): SJA_RS07620 (WP_013039955.1, 544 aa)
Not found in this genome: PyrC (COG0418)
